Multi-process regulation > Programmed Cell Death (PCD) system > vacuole-mediated cell death
Chenopodium quinoa, MapMan bin assignment (MapMan store resource 546)

Identifier: 27.2.11
Parent bin: Multi-process regulation > Programmed Cell Death (PCD) system
Child terms with annotated genes: Multi-process regulation > Programmed Cell Death (PCD) system > vacuole-mediated cell death > cysteine proteinase (VPE) (13); Multi-process regulation > Programmed Cell Death (PCD) system > vacuole-mediated cell death > metacaspase-like regulator (MCP1) (6); Multi-process regulation > Programmed Cell Death (PCD) system > vacuole-mediated cell death > metacaspase-like regulator (MCP2) (5); Multi-process regulation > Programmed Cell Death (PCD) system > vacuole-mediated cell death > cysteine protease (XCP) (2)

Multi-process regulation > Programmed Cell Death (PCD) system > vacuole-mediated cell death > cysteine proteinase (VPE) (13):
aur62009187-ra, aur62009201-ra, aur62043049-ra, aur62043042-ra, aur62043514-ra, aur62044530-ra, aur62007467-ra, aur62022040-ra, aur62009189-ra, aur62031854-ra, aur62039925-ra, aur62043463-ra, aur62043048-ra

Multi-process regulation > Programmed Cell Death (PCD) system > vacuole-mediated cell death > metacaspase-like regulator (MCP1) (6):
- aur62013141-ra
- aur62010470-ra
- aur62030429-ra
- aur62023379-ra
- aur62013777-ra
- aur62010146-ra

Multi-process regulation > Programmed Cell Death (PCD) system > vacuole-mediated cell death > metacaspase-like regulator (MCP2) (5):
- aur62025205-ra
- aur62020974-ra
- aur62043198-ra
- aur62028968-ra
- aur62043201-ra

Multi-process regulation > Programmed Cell Death (PCD) system > vacuole-mediated cell death > cysteine protease (XCP) (2):
- aur62010184-ra
- aur62035166-ra
